Pathway: Galactose metabolism - Hyphobacterium sp. CCMP332
KEGG pathway hyt00052
Organism: Hyphobacterium sp. CCMP332 (Prokaryotes > Bacteria > Alphaproteobacteria > Hyphobacterium)
Derived from the reference map by orthology, which does not show that the pathway is active here.
Class: Metabolism > Carbohydrate metabolism

UDP-Gal biosynthesis, Gal => UDP-Gal (module M00554, complete in this genome):
1) alpha-D-Galactose => alpha-D-Galactose 1-phosphate. ATP + alpha-D-Galactose <=> ADP + alpha-D-Galactose 1-phosphate (R01092, EC 2.7.1.6). Catalysed by galactokinase: HXX25_10330.
2) alpha-D-Galactose 1-phosphate <=> UDP-alpha-D-galactose. UDP-glucose + alpha-D-Galactose 1-phosphate <=> D-Glucose 1-phosphate + UDP-alpha-D-galactose (R00955, EC 2.7.7.12). Catalysed by UDPglucose--hexose-1-phosphate uridylyltransferase: HXX25_10335.

Further reactions:
- UDP-alpha-D-galactose <=> UDP-glucose. UDP-glucose <=> UDP-alpha-D-galactose (R00291, EC 5.1.3.2). Catalysed by UDP-glucose 4-epimerase: HXX25_00130.
- alpha-D-Glucose <=> alpha-D-Glucose 6-phosphate. ATP + alpha-D-Glucose <=> ADP + alpha-D-Glucose 6-phosphate (R01786, EC 2.7.1.2). Catalysed by glucokinase: glk (HXX25_10190).
- Galactan => D-Galactose. Galactan + H2O <=> D-Galactose + Galactan (R01105, EC 3.2.1.23). Catalysed by beta-galactosidase: HXX25_10315.
- alpha-D-Galactosyl-(1->3)-1D-myo-inositol <=> D-Galactose + myo-Inositol. alpha-D-Galactosyl-(1->3)-1D-myo-inositol + H2O <=> myo-Inositol + D-Galactose (R01194, EC 3.2.1.22). Catalysed by alpha-galactosidase: HXX25_10320.
- Raffinose => Sucrose. Raffinose + H2O <=> D-Galactose + Sucrose (R01103, EC 3.2.1.22). Catalysed by alpha-galactosidase: HXX25_10320.
- Melibiose => D-Galactose + D-Glucose. Melibiose + H2O <=> D-Galactose + D-Glucose (R01101, EC 3.2.1.22). Catalysed by alpha-galactosidase: HXX25_10320.
- Stachyose => D-Galactose + Raffinose. Stachyose + H2O <=> Raffinose + D-Galactose (R03634, EC 3.2.1.22). Catalysed by alpha-galactosidase: HXX25_10320.
- D-Gal alpha 1->6D-Gal alpha 1->6D-Glucose => Melibiose + D-Galactose. D-Gal alpha 1->6D-Gal alpha 1->6D-Glucose + H2O <=> D-Galactose + Melibiose (R05549, EC 3.2.1.22). Catalysed by alpha-galactosidase: HXX25_10320.
- D-Glucose 1-phosphate <=> UDP-glucose. UTP + D-Glucose 1-phosphate <=> Diphosphate + UDP-glucose (R00289, EC 2.7.7.9). Catalysed by UTP--glucose-1-phosphate uridylyltransferase: galU (HXX25_00195).
- D-Glucose 1-phosphate <=> alpha-D-Glucose 6-phosphate (R00959, EC 5.4.2.2). Catalysed by phosphomannomutase / phosphoglucomutase: HXX25_00070.
- 3-beta-D-Galactosyl-sn-glycerol <=> Glycerol + D-Galactose. 3-beta-D-Galactosyl-sn-glycerol + H2O <=> D-Galactose + Glycerol (R01104, EC 3.2.1.22). Catalysed by alpha-galactosidase: HXX25_10320.
- Epimelibiose <=> D-Mannose + D-Galactose. Epimelibiose + H2O <=> D-Mannose + D-Galactose (R01329, EC 3.2.1.22). Catalysed by alpha-galactosidase: HXX25_10320.
- Melibiitol <=> D-Sorbitol + D-Galactose. Melibiitol + H2O <=> D-Sorbitol + D-Galactose (R02926, EC 3.2.1.22). Catalysed by alpha-galactosidase: HXX25_10320.

Modules complete in this genome:
- UDP-Gal biosynthesis, Gal => UDP-Gal (M00554)
